Organism: Ligilactobacillus salivarius UCC118. Proteins placed by automatic annotation (unreviewed entries).

Member: beta-ketoacyl-[acyl-carrier-protein] synthase III (EC 2.3.1.180). Genes: fabH (LSL_0451, Q1WUS4)
  malonyl-[ACP] + acetyl-CoA + H(+) = 3-oxobutanoyl-[ACP] + CO2 + CoA [RHEA:12080]
Member: 3-oxoacyl-[acyl-carrier-protein] reductase (EC 1.1.1.100). Genes: fabG (LSL_0454, Q1WUS1)
  a (3R)-hydroxyacyl-[ACP] + NADP(+) = a 3-oxoacyl-[ACP] + NADPH + H(+) [RHEA:17397]
Member: beta-ketoacyl-[acyl-carrier-protein] synthase I (EC 2.3.1.41); beta-ketoacyl-[acyl-carrier-protein] synthase II (EC 2.3.1.179). Genes: fabB (LSL_0455, Q1WUS0)
  a fatty acyl-[ACP] + malonyl-[ACP] + H(+) = a 3-oxoacyl-[ACP] + holo-[ACP] + CO2 [RHEA:22836]
  (9Z)-hexadecenoyl-[ACP] + malonyl-[ACP] + H(+) = 3-oxo-(11Z)-octadecenoyl-[ACP] + holo-[ACP] + CO2 [RHEA:55040]
Other members. Genes: acpP (LSL_0624, Q1WUA1), accB (LSL_0456, Q1WUR9), acpP (LSL_0452, Q1WUS3)

Pathway: fatty acid biosynthesis (lipid metabolism) in Ligilactobacillus salivarius UCC118.
